Organism: Parabacteroides distasonis ATCC 8503. Proteins placed by automatic annotation (unreviewed entries).

Sub-pathway: L-glutamate from L-proline
Step 2 of 2: L-glutamate gamma-semialdehyde dehydrogenase (EC 1.2.1.88). Genes: BDI_2252 (A6LE69)
  L-glutamate 5-semialdehyde + NAD(+) + H2O = L-glutamate + NADH + 2 H(+) [RHEA:30235]

Pathway: L-proline degradation into L-glutamate (amino-acid degradation) in Parabacteroides distasonis ATCC 8503.
